One subsystem of AGORA2 Stoquefichus massiliensis AP9, a genome-scale metabolic model of Stoquefichus massiliensis AP9, version 2.01: 15 reactions and 12 genes.

1. alkaline phosphatase (Dihydroneopterin), EC 3.1.3.1
   7,8-dihydroneopterin 3-triphosphate(4-) + 3 Water → Dihydroneopterin + 2 proton + 3 hydrogenphosphate  (cytosol)
   Genes: g.208018.CDS.230

2. Meso-diaminopimelate D-dehydrogenase, EC 1.4.1.16
   meso-2,6-Diaminoheptanedioate + Water + Nicotinamide adenine dinucleotide phosphate ⇌ proton + L-2-Amino-6-oxopimelate + Nicotinamide adenine dinucleotide phosphate - reduced + Ammonium  (cytosol)
   Genes: g.208018.CDS.2242

3. dihydrofolate synthase, EC 6.3.2.12
   ATP + Dihydropteroate + L-glutamate → ADP + 7,8-Dihydrofolate + proton + hydrogenphosphate  (cytosol)
   Genes: (g.208018.CDS.1327 or g.208018.CDS.2280) and (g.208018.CDS.2280 or g.208018.CDS.1327)

4. dihydrofolate reductase, EC 1.5.1.3
   7,8-Dihydrofolate + Nicotinamide adenine dinucleotide phosphate ⇌ Folate + Nicotinamide adenine dinucleotide phosphate - reduced  (cytosol)
   Genes: g.208018.CDS.2206 or g.208018.CDS.876

5. Dihydrofolate Reductase, EC 1.5.1.3
   7,8-Dihydrofolate + proton + Nicotinamide adenine dinucleotide phosphate - reduced ⇌ Nicotinamide adenine dinucleotide phosphate + 5,6,7,8-Tetrahydrofolate  (cytosol)
   Genes: g.208018.CDS.2206 or g.208018.CDS.876

6. TetrahydrofolateL-glutamate gamma-ligase (ADP-forming), EC 6.3.2.17
   ATP + L-glutamate + 5,6,7,8-Tetrahydrofolate → ADP + proton + hydrogenphosphate + Tetrahydrofolyl-[Glu](2)  (cytosol)
   Genes: (g.208018.CDS.1327 or g.208018.CDS.2280) and (g.208018.CDS.2280 or g.208018.CDS.1327)

7. Formate-Tetrahydrofolate Ligase, EC 6.3.2.17
   ATP + Formate + 5,6,7,8-Tetrahydrofolate → 10-Formyltetrahydrofolate + ADP + hydrogenphosphate  (cytosol)
   Genes: g.208018.CDS.3178

8. Folylpolyglutamate Synthetase (10Fthf), EC 6.3.2.17
   10-Formyltetrahydrofolate + ATP + 4 L-glutamate → 10-formyltetrahydrofolate-[Glu](5) + ADP + 3 Water + proton + hydrogenphosphate  (cytosol)
   Genes: (g.208018.CDS.1327 or g.208018.CDS.2280) and (g.208018.CDS.1327 or g.208018.CDS.2280)

9. Methenyltetrahydrofolate Cyclohydrolase, EC 3.5.4.9
   Water + 5,10-Methenyltetrahydrofolate ⇌ 10-Formyltetrahydrofolate + proton  (cytosol)
   Genes: g.208018.CDS.3178 or (g.208018.CDS.2587 and g.208018.CDS.2587)

10. Glutamate formiminotransferase (EC 2.1.2.5) @ Glutamate formyltransferase
   5-Formiminotetrahydrofolate + L-glutamate ⇌ N-Formimidoyl-L-glutamate + proton + 5,6,7,8-Tetrahydrofolate  (cytosol)
   Genes: g.208018.CDS.1562

11. Glycine Cleavage System, EC 2.1.2.10
   Glycine + Nicotinamide adenine dinucleotide + 5,6,7,8-Tetrahydrofolate → Carbon dioxide + 5,10-Methylenetetrahydrofolate + Nicotinamide adenine dinucleotide - reduced + Ammonium  (cytosol)
   Genes: g.208018.CDS.3471

12. methylenetetrahydrofolate reductase NADPH2, EC 1.5.1.20
   5-Methyltetrahydrofolate + Nicotinamide adenine dinucleotide phosphate ⇌ 2 proton + 5,10-Methylenetetrahydrofolate + Nicotinamide adenine dinucleotide phosphate - reduced  (cytosol)
   Genes: g.208018.CDS.1434

13. Methylenetetrahydrofolate Dehydrogenase (NADP), EC 1.5.1.5
   5,10-Methylenetetrahydrofolate + Nicotinamide adenine dinucleotide phosphate ⇌ 5,10-Methenyltetrahydrofolate + Nicotinamide adenine dinucleotide phosphate - reduced  (cytosol)
   Genes: g.208018.CDS.2587 and g.208018.CDS.2587

14. aminomethyltransferase
   5-formyltetrahydrofolate(2-) + proton ⇌ Water + 5,10-Methenyltetrahydrofolate  (cytosol)
   Genes: g.208018.CDS.3471

15. 5-Formethyltetrahydrofolate Cyclo-Ligase, EC 6.3.3.2
   5-formyltetrahydrofolate(2-) + ATP → ADP + 5,10-Methenyltetrahydrofolate + hydrogenphosphate  (cytosol)
   Genes: g.208018.CDS.445

Subsystem: Folate metabolism